PGSC0003DMG400016148 targets
Solanum tuberosum, PlantRegMap

Method: promoter motif matches that lie in conserved elements or pass the FunTFBS conservation filter

Targets with a functional binding site (FunTFBS) (8):
PGSC0003DMG400020974, PGSC0003DMG400018674, PGSC0003DMG400016201, PGSC0003DMG400030613, PGSC0003DMG400008469, PGSC0003DMG400022532, PGSC0003DMG400037963, SS16

Targets with a motif in a conserved element (59):
PGSC0003DMG400011083 PGSC0003DMG400024970 PGSC0003DMG400023095 PGSC0003DMG400044503 PGSC0003DMG401000361 PGSC0003DMG400028997 PGSC0003DMG400015273 PGSC0003DMG400015306 PGSC0003DMG400022897 PGSC0003DMG400019569 PGSC0003DMG400005038 PGSC0003DMG400033041 PGSC0003DMG400018376 PGSC0003DMG401011556 PGSC0003DMG400037517 PGSC0003DMG400010064 PGSC0003DMG400012309 PGSC0003DMG400024276 PGSC0003DMG402027256 PGSC0003DMG400003086 PGSC0003DMG400010155 PGSC0003DMG400021389 PGSC0003DMG400004280 PGSC0003DMG400002971 PGSC0003DMG400000175
PGSC0003DMG400009253 PGSC0003DMG400012901 PGSC0003DMG400015302 PGSC0003DMG400047121 PGSC0003DMG400008188 PGSC0003DMG400001026 PGSC0003DMG400018529 PGSC0003DMG400018991 PGSC0003DMG400003410 PGSC0003DMG400005676 PGSC0003DMG400027854 PGSC0003DMG400035391 PGSC0003DMG400010741 PGSC0003DMG400004291 PGSC0003DMG400020374 PGSC0003DMG400017103 PGSC0003DMG400029275 PGSC0003DMG402018347 PGSC0003DMG400029913 PGSC0003DMG400011561 PGSC0003DMG400027206 PGSC0003DMG400009505 PGSC0003DMG400012648 PGSC0003DMG401029595 PGSC0003DMG402027214
PGSC0003DMG400021241 PGSC0003DMG400001382 PGSC0003DMG401018347 PGSC0003DMG400016641 PGSC0003DMG400030581 PGSC0003DMG400022343 PGSC0003DMG401006465 PGSC0003DMG402000006 PGSC0003DMG400020943
